16bestgem Saccharina latissima FEMALE: TCA cycle I (prokaryotic)
Organism: Saccharina latissima
7 reactions and 22 genes.

1. (S)-Malate hydro-lyase (FUMHYDR-RXN)
   (S)-malate <-> fumarate + H2O  (cytosol)
   Genes: (S_latissima_F_contig498_12497_1) or (S_latissima_F_contig118_1420_1) or (S_latissima_F_contig741_15277_1) or (S_latissima_F_contig21_6369_1)

2. RXN-14971
   an electron-transfer quinone + succinate <-> an electron-transfer quinol + fumarate  (cytosol)
   Genes: (S_latissima_F_contig518_12859_1) or (S_latissima_F_contig1068_562_1) or (S_latissima_F_contig178_4964_1) or (S_latissima_F_contig178_4963_1) or (S_latissima_F_contig849_16362_1)

3. IDH (ambiguous) (ISOCITDEH-RXN)
   D-threo-isocitrate + NADP+ <-> 2-oxoglutarate + CO2 + NADPH  (cytosol)
   Genes: S_latissima_F_contig23_7114_1

4. 2-oxoglutarate dehydrogenase complex (2OXOGLUTARATEDEH-RXN)
   2-oxoglutarate + coenzyme A + NAD+ -> succinyl-CoA + CO2 + NADH  (cytosol)
   Genes: (S_latissima_F_contig2441_7655_1) or (S_latissima_F_contig396_11058_1) or (S_latissima_F_contig18_5061_1) or (S_latissima_F_contig41_11316_1)

5. Succinate:CoA ligase (ADP-forming) (SUCCCOASYN-RXN)
   succinate + coenzyme A + ATP <-> ADP + phosphate + succinyl-CoA  (cytosol)
   Genes: (S_latissima_F_contig628_14087_1) or (S_latissima_F_contig121_1636_1)

6. (S)-malate:NAD+ oxidoreductase (MALATE-DEH-RXN)
   (S)-malate + NAD+ <-> oxaloacetate + NADH + H+  (cytosol)
   Genes: (S_latissima_F_contig165_4368_1) or (S_latissima_F_contig376_10705_1) or (S_latissima_F_contig1076_646_1) or (S_latissima_F_contig2738_8534_1) or (S_latissima_F_contig406_11232_1)

7. Citrate oxaloacetate-lyase ((pro-3S)-CH2COO- -> acetyl-CoA) (CITSYN-RXN)
   acetyl-CoA + H2O + oxaloacetate -> citrate + coenzyme A + H+  (cytosol)
   Genes: predicted_D_dichotoma_M_contig952_20241_1_vs_S-latissima_F_contig1977;predicted_S_ischiensis_contig22_6588_1_vs_S-latissima_F_contig1977;predicted_Ecto_sp6_S_contig78_16835_1_vs_S-latissima_F_contig1977;predicted_S_promiscuus_M_contig2_5413_1_vs_S-latissima_F_contig1977;predicted_C_linearis_contig27_6859_1_vs_S-latissima_F_contig1977;predicted_UNPIN0013CG0610_vs_S-latissima_F_contig1977;predicted_F_serratus_M_contig5_14778_1_vs_S-latissima_F_contig1977;predicted_Ec_01_009750_1_vs_S-latissima_F_contig1977;predicted_P_littoralis_Contig67_42_1_vs_S-latissima_F_contig1977;predicted_E_fasciculatus_M_contig137_3091_1_vs_S-latissima_F_contig1977;predicted_A_nodosum_M_contig1368_13_1_vs_S-latissima_F_contig1977;predicted_SJ02212_vs_S-latissima_F_contig1977;predicted_D_herbacea_M_contig6_13239_1_vs_S-latissima_F_contig1977;predicted_E_crouaniorum_2c_M_contig23_7004_1_vs_S-latissima_F_contig1977;predicted_P_fluviatile_contig33_7830_1_vs_S-latissima_F_contig1977;predicted_E_siliculosus_1a_M_contig6_13847_1_vs_S-latissima_F_contig1977;predicted_P_lacustris_contig372_9600_1_vs_S-latissima_F_contig1977

Genes: S_latissima_F_contig2441_7655_1, S_latissima_F_contig396_11058_1, S_latissima_F_contig18_5061_1, S_latissima_F_contig41_11316_1, predicted_D_dichotoma_M_contig952_20241_1_vs_S-latissima_F_contig1977;predicted_S_ischiensis_contig22_6588_1_vs_S-latissima_F_contig1977;predicted_Ecto_sp6_S_contig78_16835_1_vs_S-latissima_F_contig1977;predicted_S_promiscuus_M_contig2_5413_1_vs_S-latissima_F_contig1977;predicted_C_linearis_contig27_6859_1_vs_S-latissima_F_contig1977;predicted_UNPIN0013CG0610_vs_S-latissima_F_contig1977;predicted_F_serratus_M_contig5_14778_1_vs_S-latissima_F_contig1977;predicted_Ec_01_009750_1_vs_S-latissima_F_contig1977;predicted_P_littoralis_Contig67_42_1_vs_S-latissima_F_contig1977;predicted_E_fasciculatus_M_contig137_3091_1_vs_S-latissima_F_contig1977;predicted_A_nodosum_M_contig1368_13_1_vs_S-latissima_F_contig1977;predicted_SJ02212_vs_S-latissima_F_contig1977;predicted_D_herbacea_M_contig6_13239_1_vs_S-latissima_F_contig1977;predicted_E_crouaniorum_2c_M_contig23_7004_1_vs_S-latissima_F_contig1977;predicted_P_fluviatile_contig33_7830_1_vs_S-latissima_F_contig1977;predicted_E_siliculosus_1a_M_contig6_13847_1_vs_S-latissima_F_contig1977;predicted_P_lacustris_contig372_9600_1_vs_S-latissima_F_contig1977, S_latissima_F_contig498_12497_1, S_latissima_F_contig118_1420_1, S_latissima_F_contig741_15277_1, S_latissima_F_contig21_6369_1, S_latissima_F_contig23_7114_1, S_latissima_F_contig165_4368_1, S_latissima_F_contig376_10705_1, S_latissima_F_contig1076_646_1, S_latissima_F_contig2738_8534_1, S_latissima_F_contig406_11232_1, S_latissima_F_contig518_12859_1, S_latissima_F_contig1068_562_1, S_latissima_F_contig178_4964_1, S_latissima_F_contig178_4963_1, S_latissima_F_contig849_16362_1, S_latissima_F_contig628_14087_1, S_latissima_F_contig121_1636_1